7,8-dihydroneopterin triphosphate biosynthesis in Aspergillus flavus NRRL3357

Class: Cofactor biosynthesis. Proteins placed by automatic annotation (unreviewed entries).

Other members. Genes: F9C07_10652 (B8NRB2), F9C07_1733054 (A0A7U2N230)
